Organism: Oryza brachyantha

Inferred computationally, by protein orthology, from the curated rice pathway; names of forms and residue numbers follow that pathway's proteins.

Steps:

Reaction 1: 2'-hydroxygenistein+dimethylallyl-PP->2,3-dehydrokievitone+diphosphate
Reaction: 2'-hydroxygenistein + DMAPP → 2,3-dehydrokievitone + PPi
Takes place in: cytosol
Catalysed by: LOC102701119 [plastid stroma], dimethylallyltranstransferase activity (EC 2.5.1.1)
Where:
  DMAPP = prenyl diphosphate

Genes (1): LOC102701119

These steps make up the pathway: Kievitone biosynthesis
Plant Reactome R-OBR-1119569

Part of: Secondary metabolism